A KEGG organism pathway
Organism: Manduca sexta (tobacco hornworm) (Eukaryotes > Animals > Insects > Lepidoptera)
Derived from the reference map by orthology, which does not show that the pathway is active here.

Interactions and regulation (reference wiring, genes placed by orthology):
Key: -> activation, -| inhibition, => induced expression, =| repressed expression, --- binding, -+- dissociation, ..> indirect effect, -/- lost interaction, ... state change.
Ctu1 -> Ctu2
115445072 [iscS]/119190276 [iscS] -> Uba4
Urm1/119188481 [URM1] -> Uba4
Mocs2B/119191236 [MOCS2B]/119192102 [MOCS2B] --- Uba4

Genes:
115445072: LOW QUALITY PROTEIN: cysteine desulfurase, mitochondrial [K04487; EC 2.8.1.7]
119190276: LOW QUALITY PROTEIN: cysteine desulfurase, mitochondrial-like [K04487; EC 2.8.1.7]
Urm1 (119193528): LOW QUALITY PROTEIN: ubiquitin-related modifier 1-like [K12161]
119188481: ubiquitin-related modifier 1-like [K12161]
Uba4 (115449928): adenylyltransferase and sulfurtransferase MOCS3 isoform X1 [K11996; EC 2.7.7.80, 2.8.1.11]
Ctu1 (115442573): cytoplasmic tRNA 2-thiolation protein 1 isoform X1 [K14168; EC 2.7.7.-]
Ctu2 (115455277): cytoplasmic tRNA 2-thiolation protein 2-A [K14169]
119191236: molybdopterin synthase catalytic subunit-like [K03635; EC 2.8.1.12]
119192102: LOW QUALITY PROTEIN: molybdopterin synthase catalytic subunit-like [K03635; EC 2.8.1.12]
Mocs2B (115449507): molybdopterin synthase catalytic subunit [K03635; EC 2.8.1.12]

The pathway described above: Sulfur relay system - Manduca sexta (tobacco hornworm)
KEGG pathway msex04122
Class: Genetic Information Processing > Folding, sorting and degradation
